Lipid metabolism > sphingolipid biosynthesis > serine C-palmitoyltransferase regulator (ORM)
Setaria viridis, MapMan bin assignment (PLAZA 5.0)

Identifier: 5.4.2
Parent bin: Lipid metabolism > sphingolipid biosynthesis

Genes assigned to this bin (3):
- LOC117846363 (uncharacterized LOC117846363)
- LOC117865250 (uncharacterized LOC117865250)
- LOC117866604 (uncharacterized LOC117866604)
